Pathway: Primary bile acid biosynthesis - Oncorhynchus kisutch (coho salmon)
KEGG pathway oki00120
Organism: Oncorhynchus kisutch (coho salmon) (Eukaryotes > Animals > Fishes > other Teleostei)
Genes are placed on KEGG's reference pathway by orthology. The organism may not use every step.
Class: Metabolism > Lipid metabolism

Bile acids are steroid carboxylic acids derived from cholesterol in vertebrates. The primary bile acids, cholic acid and chenodeoxycholic acid, are synthesized in the liver and conjugated with taurine or glycine before secretion via bile into the intestine. The conversion from cholesterol to cholic and chenodeoxycholic acids involves four steps: 1) the initiation of synthesis by 7alpha-hydroxylation of sterol precursors, 2) further modifications to the ring structures, 3) side-chain oxidation and shortening (cleavage) by three carbons, and 4) conjugation of the bile acid with taurine or glycine.

[Bile acid biosynthesis, cholesterol => cholate/chenodeoxycholate (module M00104, partly present)]
1) Cholesterol => 7alpha-Hydroxycholesterol. Cholesterol + Oxygen + [Reduced NADPH---hemoprotein reductase] <=> 7alpha-Hydroxycholesterol + [Oxidized NADPH---hemoprotein reductase] + H2O (R01463, EC 1.14.14.23). Catalysed by cholesterol 7alpha-monooxygenase: 109872341, 109875009.
2) 7alpha-Hydroxycholesterol => 7alpha-Hydroxycholest-4-en-3-one. 7alpha-Hydroxycholesterol + NAD+ <=> 7alpha-Hydroxycholest-4-en-3-one + NADH + H+ (R04263, EC 1.1.1.181). Catalysed by cholest-5-ene-3beta,7alpha-diol 3beta-dehydrogenase: 109878678, 109885309.
3) 7alpha-Hydroxycholest-4-en-3-one => 4-Cholesten-7alpha,12alpha-diol-3-one. 7alpha-Hydroxycholest-4-en-3-one + [Reduced NADPH---hemoprotein reductase] + Oxygen <=> 4-Cholesten-7alpha,12alpha-diol-3-one + [Oxidized NADPH---hemoprotein reductase] + H2O (R04826, EC 1.14.14.139). Catalysed by sterol 12-alpha-hydroxylase: 109872203, 109872381, 109875004.
4) 4-Cholesten-7alpha,12alpha-diol-3-one => 7alpha,12alpha-Dihydroxy-5beta-cholestan-3-one. 7alpha,12alpha-Dihydroxy-5beta-cholestan-3-one + NADP+ <=> 4-Cholesten-7alpha,12alpha-diol-3-one + NADPH + H+ (R04823, EC 1.3.1.3). Catalysed by 3-oxo-5-beta-steroid 4-dehydrogenase: akr1d1 (109867568).
5) 7alpha,12alpha-Dihydroxy-5beta-cholestan-3-one => 3alpha,7alpha,12alpha-Trihydroxy-5beta-cholestane. Reaction R04824 or R04825. No gene is listed for this step.
6) 3alpha,7alpha,12alpha-Trihydroxy-5beta-cholestane => 3alpha,7alpha,12alpha,26-Tetrahydroxy-5beta-cholestane. 3alpha,7alpha,12alpha-Trihydroxy-5beta-cholestane + Oxygen + 2 H+ + 2 Reduced adrenal ferredoxin <=> 3alpha,7alpha,12alpha,26-Tetrahydroxy-5beta-cholestane + H2O + 2 Oxidized adrenal ferredoxin (R04807, EC 1.14.15.15). Catalysed by cholestanetriol 26-monooxygenase: 109865639, cyp27a3 (109868100), 109870843, 109878202, 109906858.
7) 3alpha,7alpha,12alpha,26-Tetrahydroxy-5beta-cholestane <=> 3alpha,7alpha,12alpha-Trihydroxy-5beta-cholestan-26-al (R08759, EC 1.14.15.15). Catalysed by cholestanetriol 26-monooxygenase: 109865639, cyp27a3, 109870843, 109878202, 109906858.
8) 3alpha,7alpha,12alpha-Trihydroxy-5beta-cholestan-26-al => 3alpha,7alpha,12alpha-Trihydroxy-5beta-cholestanoate. 3alpha,7alpha,12alpha-Trihydroxy-5beta-cholestan-26-al + Oxygen + 2 H+ + 2 Reduced adrenal ferredoxin <=> 3alpha,7alpha,12alpha-Trihydroxy-5beta-cholestanoate + H2O + 2 Oxidized adrenal ferredoxin (R08761, EC 1.14.15.15). Catalysed by cholestanetriol 26-monooxygenase: 109865639, cyp27a3, 109870843, 109878202, 109906858.
9) 3alpha,7alpha,12alpha-Trihydroxy-5beta-cholestanoate => (25R)-3alpha,7alpha,12alpha-Trihydroxy-5beta-cholestan-26-oyl-CoA. Reaction R08733. No gene is listed for this step.
10) (25R)-3alpha,7alpha,12alpha-Trihydroxy-5beta-cholestan-26-oyl-CoA <=> (25S)-3alpha,7alpha,12alpha-Trihydroxy-5beta-cholestan-26-oyl-CoA (R08734, EC 5.1.99.4). Catalysed by alpha-methylacyl-CoA racemase: amacr (109868013).
11) (25S)-3alpha,7alpha,12alpha-Trihydroxy-5beta-cholestan-26-oyl-CoA => (24E)-3alpha,7alpha,12alpha-Trihydroxy-5beta-cholest-24-enoyl-CoA. Reaction R08735. No gene is listed for this step.
12) (24E)-3alpha,7alpha,12alpha-Trihydroxy-5beta-cholest-24-enoyl-CoA => (24R,25R)-3alpha,7alpha,12alpha,24-Tetrahydroxy-5beta-cholestanoyl-CoA. (24R,25R)-3alpha,7alpha,12alpha,24-Tetrahydroxy-5beta-cholestanoyl-CoA <=> (24E)-3alpha,7alpha,12alpha-Trihydroxy-5beta-cholest-24-enoyl-CoA + H2O (R04813, EC 4.2.1.107). Catalysed by (3R)-3-hydroxyacyl-CoA dehydrogenase / 3a,7a,12a-trihydroxy-5b-cholest-24-enoyl-CoA hydratase / enoyl-CoA hydratase 2: hsd17b4 (109875358).
13) (24R,25R)-3alpha,7alpha,12alpha,24-Tetrahydroxy-5beta-cholestanoyl-CoA => 3alpha,7alpha,12alpha-Trihydroxy-5beta-24-oxocholestanoyl-CoA. (24R,25R)-3alpha,7alpha,12alpha,24-Tetrahydroxy-5beta-cholestanoyl-CoA + NAD+ <=> 3alpha,7alpha,12alpha-Trihydroxy-5beta-24-oxocholestanoyl-CoA + NADH + H+ (R04812, EC 1.1.1.-). Catalysed by (3R)-3-hydroxyacyl-CoA dehydrogenase / 3a,7a,12a-trihydroxy-5b-cholest-24-enoyl-CoA hydratase / enoyl-CoA hydratase 2: hsd17b4.
14) 3alpha,7alpha,12alpha-Trihydroxy-5beta-24-oxocholestanoyl-CoA => Choloyl-CoA. Propanoyl-CoA + Choloyl-CoA <=> CoA + 3alpha,7alpha,12alpha-Trihydroxy-5beta-24-oxocholestanoyl-CoA (R03719, EC 2.3.1.176). Catalysed by sterol carrier protein 2: scp2a (109874803).
15) Choloyl-CoA => Cholic acid. Choloyl-CoA + H2O <=> Cholic acid + CoA (R07296, EC 3.1.2.27). Catalysed by bile acid-CoA:amino acid N-acyltransferase: 109894173; acyl-CoA thioesterase 8: acot8 (109901326).
16) From the product of step 2: 7alpha-Hydroxycholest-4-en-3-one => 7alpha-Hydroxy-5beta-cholestan-3-one. 7alpha-Hydroxy-5beta-cholestan-3-one + NADP+ <=> 7alpha-Hydroxycholest-4-en-3-one + NADPH + H+ (R04817, EC 1.3.1.3). Catalysed by 3-oxo-5-beta-steroid 4-dehydrogenase: akr1d1.
17) 7alpha-Hydroxy-5beta-cholestan-3-one => 3alpha,7alpha-Dihydroxy-5beta-cholestane. Reaction R04818 or R04819. No gene is listed for this step.
18) 3alpha,7alpha-Dihydroxy-5beta-cholestane => 3alpha,7alpha,26-Trihydroxy-5beta-cholestane. 3alpha,7alpha-Dihydroxy-5beta-cholestane + Oxygen + 2 H+ + 2 Reduced adrenal ferredoxin <=> 3alpha,7alpha,26-Trihydroxy-5beta-cholestane + H2O + 2 Oxidized adrenal ferredoxin (R04806, EC 1.14.15.15). Catalysed by cholestanetriol 26-monooxygenase: 109865639, cyp27a3, 109870843, 109878202, 109906858.
19) 3alpha,7alpha,26-Trihydroxy-5beta-cholestane <=> 3alpha,7alpha-Dihydroxy-5beta-cholestan-26-al (R08758, EC 1.14.15.15). Catalysed by cholestanetriol 26-monooxygenase: 109865639, cyp27a3, 109870843, 109878202, 109906858.
20) 3alpha,7alpha-Dihydroxy-5beta-cholestan-26-al => 3alpha,7alpha-Dihydroxy-5beta-cholestanate. 3alpha,7alpha-Dihydroxy-5beta-cholestan-26-al + Oxygen + 2 H+ + 2 Reduced adrenal ferredoxin <=> 3alpha,7alpha-Dihydroxy-5beta-cholestanate + H2O + 2 Oxidized adrenal ferredoxin (R08760, EC 1.14.15.15). Catalysed by cholestanetriol 26-monooxygenase: 109865639, cyp27a3, 109870843, 109878202, 109906858.
21) 3alpha,7alpha-Dihydroxy-5beta-cholestanate => (25R)-3alpha,7alpha-Dihydroxy-5beta-cholestanoyl-CoA. Reaction R08738. No gene is listed for this step.
22) (25R)-3alpha,7alpha-Dihydroxy-5beta-cholestanoyl-CoA <=> (25S)-3alpha,7alpha-Dihydroxy-5beta-cholestanoyl-CoA (R08739, EC 5.1.99.4). Catalysed by alpha-methylacyl-CoA racemase: amacr.
23) (25S)-3alpha,7alpha-Dihydroxy-5beta-cholestanoyl-CoA => (24E)-3alpha,7alpha-Dihydroxy-5beta-cholest-24-enoyl-CoA. Reaction R08740. No gene is listed for this step.
24) (24E)-3alpha,7alpha-Dihydroxy-5beta-cholest-24-enoyl-CoA => (24R,25R)-3alpha,7alpha,24-Trihydroxy-5beta-cholestanoyl-CoA. (24E)-3alpha,7alpha-Dihydroxy-5beta-cholest-24-enoyl-CoA + H2O <=> (24R,25R)-3alpha,7alpha,24-Trihydroxy-5beta-cholestanoyl-CoA (R04809, EC 4.2.1.107). Catalysed by (3R)-3-hydroxyacyl-CoA dehydrogenase / 3a,7a,12a-trihydroxy-5b-cholest-24-enoyl-CoA hydratase / enoyl-CoA hydratase 2: hsd17b4.
25) (24R,25R)-3alpha,7alpha,24-Trihydroxy-5beta-cholestanoyl-CoA => 3alpha,7alpha-Dihydroxy-5beta-24-oxocholestanoyl-CoA. (24R,25R)-3alpha,7alpha,24-Trihydroxy-5beta-cholestanoyl-CoA + NAD+ <=> 3alpha,7alpha-Dihydroxy-5beta-24-oxocholestanoyl-CoA + NADH + H+ (R04810, EC 1.1.1.-). Catalysed by (3R)-3-hydroxyacyl-CoA dehydrogenase / 3a,7a,12a-trihydroxy-5b-cholest-24-enoyl-CoA hydratase / enoyl-CoA hydratase 2: hsd17b4.
26) 3alpha,7alpha-Dihydroxy-5beta-24-oxocholestanoyl-CoA => Chenodeoxycholoyl-CoA. Propanoyl-CoA + Chenodeoxycholoyl-CoA <=> CoA + 3alpha,7alpha-Dihydroxy-5beta-24-oxocholestanoyl-CoA (R04811, EC 2.3.1.176). Catalysed by sterol carrier protein 2: scp2a.
27) Chenodeoxycholoyl-CoA => Chenodeoxycholate. Chenodeoxycholate + CoA <=> Chenodeoxycholoyl-CoA + H2O (R03974, EC 3.1.2.27). Catalysed by bile acid-CoA:amino acid N-acyltransferase: 109894173; acyl-CoA thioesterase 8: acot8.

[Conjugated bile acid biosynthesis, cholate => taurocholate/glycocholate (module M00106, partly present)]
1) Cholic acid => Choloyl-CoA. Reaction R02794. No gene is listed for this step.
2) Choloyl-CoA => Taurocholate. Choloyl-CoA + Taurine <=> CoA + Taurocholate (R03720, EC 2.3.1.65). Catalysed by bile acid-CoA:amino acid N-acyltransferase: 109894173.
3) From the product of step 1: Choloyl-CoA => Glycocholate. Choloyl-CoA + Glycine <=> CoA + Glycocholate (R03718, EC 2.3.1.65). Catalysed by bile acid-CoA:amino acid N-acyltransferase: 109894173.

[Further reactions]
  Cholesterol => Cerebrosterol. Cholesterol + [Reduced NADPH---hemoprotein reductase] + Oxygen <=> Cerebrosterol + [Oxidized NADPH---hemoprotein reductase] + H2O (R07207, EC 1.14.14.25). Catalysed by cholesterol 24-hydroxylase: 109866694, 109900502, 109900504, 109900505, 109901317, 109901319.
  Cerebrosterol => (24S)-Cholest-5-ene-3beta,7alpha,24-triol. Cerebrosterol + [Reduced NADPH---hemoprotein reductase] + Oxygen <=> (24S)-Cholest-5-ene-3beta,7alpha,24-triol + [Oxidized NADPH---hemoprotein reductase] + H2O (R07208, EC 1.14.14.26). Catalysed by 24-hydroxycholesterol 7alpha-hydroxylase: cyp39a1 (109866384).
  (24S)-Cholest-5-ene-3beta,7alpha,24-triol => 7alpha,24-Dihydroxy-4-cholesten-3-one. (24S)-Cholest-5-ene-3beta,7alpha,24-triol + NAD+ <=> 7alpha,24-Dihydroxy-4-cholesten-3-one + NADH + H+ (R08721, EC 1.1.1.181). Catalysed by cholest-5-ene-3beta,7alpha-diol 3beta-dehydrogenase: 109878678, 109885309.
  Cholesterol => 25-Hydroxycholesterol. Cholesterol + Reduced acceptor + Oxygen <=> 25-Hydroxycholesterol + Acceptor + H2O (R07218, EC 1.14.99.38). Catalysed by cholesterol 25-hydroxylase: ch25h (109865585), ch25hl1.2 (109866946), ch25hl1.1 (109867139), 109870284, 109870320, 109872262, 109873626, 109888795, 109888846, 109894929.
  25-Hydroxycholesterol => Cholest-5-ene-3beta,7alpha,25-triol. 25-Hydroxycholesterol + [Reduced NADPH---hemoprotein reductase] + Oxygen <=> Cholest-5-ene-3beta,7alpha,25-triol + [Oxidized NADPH---hemoprotein reductase] + H2O (R07209, EC 1.14.14.29). Catalysed by 25/26-hydroxycholesterol 7alpha-hydroxylase: 109871991, cyp7b1 (109874863).
  Cholest-5-ene-3beta,7alpha,25-triol => 7alpha,25-Dihydroxy-4-cholesten-3-one. Cholest-5-ene-3beta,7alpha,25-triol + NAD+ <=> 7alpha,25-Dihydroxy-4-cholesten-3-one + NADH + H+ (R08723, EC 1.1.1.181). Catalysed by cholest-5-ene-3beta,7alpha-diol 3beta-dehydrogenase: 109878678, 109885309.
  Cholesterol => Cholest-5-ene-3beta,26-diol. Cholesterol + Oxygen + 2 H+ + 2 Reduced adrenal ferredoxin <=> Cholest-5-ene-3beta,26-diol + H2O + 2 Oxidized adrenal ferredoxin (R08505, EC 1.14.15.15). Catalysed by cholestanetriol 26-monooxygenase: 109865639, cyp27a3, 109870843, 109878202, 109906858.
  Cholest-5-ene-3beta,26-diol => 7alpha,27-Dihydroxycholesterol. Cholest-5-ene-3beta,26-diol + [Reduced NADPH---hemoprotein reductase] + Oxygen <=> 7alpha,27-Dihydroxycholesterol + [Oxidized NADPH---hemoprotein reductase] + H2O (R07372, EC 1.14.14.23, 1.14.14.29). Catalysed by cholesterol 7alpha-monooxygenase: 109872341, 109875009; 25/26-hydroxycholesterol 7alpha-hydroxylase: 109871991, cyp7b1.
  7alpha,27-Dihydroxycholesterol => 7alpha,26-Dihydroxy-4-cholesten-3-one. 7alpha,27-Dihydroxycholesterol + NAD+ <=> 7alpha,26-Dihydroxy-4-cholesten-3-one + NADH + H+ (R08724, EC 1.1.1.181). Catalysed by cholest-5-ene-3beta,7alpha-diol 3beta-dehydrogenase: 109878678, 109885309.
  3beta-Hydroxy-5-cholestenoate => 3beta,7alpha-Dihydroxy-5-cholestenoate. 3beta-Hydroxy-5-cholestenoate + Oxygen + NADPH + H+ <=> 3beta,7alpha-Dihydroxy-5-cholestenoate + NADP+ + H2O (R08727, EC 1.14.14.29). Catalysed by 25/26-hydroxycholesterol 7alpha-hydroxylase: 109871991, cyp7b1.
  3beta,7alpha-Dihydroxy-5-cholestenoate => 7alpha-Hydroxy-3-oxo-4-cholestenoate. 3beta,7alpha-Dihydroxy-5-cholestenoate + NAD+ <=> 7alpha-Hydroxy-3-oxo-4-cholestenoate + NADH + H+ (R08728, EC 1.1.1.181). Catalysed by cholest-5-ene-3beta,7alpha-diol 3beta-dehydrogenase: 109878678, 109885309.
  3alpha,7alpha-Dihydroxy-5beta-cholestane => 3alpha,7alpha,12alpha-Trihydroxy-5beta-cholestane. 3alpha,7alpha-Dihydroxy-5beta-cholestane + [Reduced NADPH---hemoprotein reductase] + Oxygen <=> 3alpha,7alpha,12alpha-Trihydroxy-5beta-cholestane + [Oxidized NADPH---hemoprotein reductase] + H2O (R07204, EC 1.14.14.139). Catalysed by sterol 12-alpha-hydroxylase: 109872203, 109872381, 109875004.
  Glycine + Chenodeoxycholoyl-CoA => Glycochenodeoxycholate. Chenodeoxycholoyl-CoA + Glycine <=> Glycochenodeoxycholate + CoA (R08744, EC 2.3.1.65). Catalysed by bile acid-CoA:amino acid N-acyltransferase: 109894173.
  Taurine + Chenodeoxycholoyl-CoA => Taurochenodeoxycholate. Chenodeoxycholoyl-CoA + Taurine <=> Taurochenodeoxycholate + CoA (R08745, EC 2.3.1.65). Catalysed by bile acid-CoA:amino acid N-acyltransferase: 109894173.

[Compounds on the reference map, across all species]
Glycine; Cholesterol; Taurine; Cholic acid; 3alpha,7alpha,12alpha-Trihydroxy-5beta-cholestan-26-al; Choloyl-CoA; Glycocholate; Chenodeoxycholate; 7alpha-Hydroxycholesterol; 3alpha,7alpha-Dihydroxy-5beta-cholestanate; 3alpha,7alpha,12alpha-Trihydroxy-5beta-cholestanoate; Taurocholate; Chenodeoxycholoyl-CoA; 3alpha,7alpha,26-Trihydroxy-5beta-cholestane; 3alpha,7alpha-Dihydroxy-5beta-cholestan-26-al; 3alpha,7alpha,12alpha,26-Tetrahydroxy-5beta-cholestane; (24E)-3alpha,7alpha-Dihydroxy-5beta-cholest-24-enoyl-CoA; (24R,25R)-3alpha,7alpha,24-Trihydroxy-5beta-cholestanoyl-CoA; 3alpha,7alpha-Dihydroxy-5beta-24-oxocholestanoyl-CoA; 7alpha-Hydroxy-5beta-cholestan-3-one; 3alpha,7alpha-Dihydroxy-5beta-cholestane; 7alpha,12alpha-Dihydroxy-5beta-cholestan-3-one; 3alpha,7alpha,12alpha-Trihydroxy-5beta-cholestane; 7alpha-Hydroxycholest-4-en-3-one; (24E)-3alpha,7alpha,12alpha-Trihydroxy-5beta-cholest-24-enoyl-CoA; Taurochenodeoxycholate; Glycochenodeoxycholate; 3alpha,7alpha,12alpha-Trihydroxy-5beta-24-oxocholestanoyl-CoA; 5beta-Cyprinolsulfate; 7alpha,27-Dihydroxycholesterol; Cerebrosterol; (24S)-Cholest-5-ene-3beta,7alpha,24-triol; 25-Hydroxycholesterol; Cholest-5-ene-3beta,7alpha,25-triol; Cholest-5-ene-3beta,26-diol; (25R)-3alpha,7alpha,12alpha-Trihydroxy-5beta-cholestan-26-oyl-CoA; (24R,25R)-3alpha,7alpha,12alpha,24-Tetrahydroxy-5beta-cholestanoyl-CoA; 7alpha,24-Dihydroxy-4-cholesten-3-one; 7alpha,25-Dihydroxy-4-cholesten-3-one; 3beta-Hydroxy-5-cholestenoate; 3beta,7alpha-Dihydroxy-5-cholestenoate; 7alpha,26-Dihydroxy-4-cholesten-3-one; 7alpha-Hydroxy-3-oxo-4-cholestenoate; 4-Cholesten-7alpha,12alpha-diol-3-one; (25S)-3alpha,7alpha,12alpha-Trihydroxy-5beta-cholestan-26-oyl-CoA; (25R)-3alpha,7alpha-Dihydroxy-5beta-cholestanoyl-CoA; (25S)-3alpha,7alpha-Dihydroxy-5beta-cholestanoyl-CoA

[Related pathways]
  Steroid biosynthesis
